AGORA2 Erysipelatoclostridium ramosum ERR1203924: Glycerophospholipid metabolism (part 2 of 2)
Organism: Erysipelatoclostridium ramosum ERR1203924
166 reactions and 23 genes.

89. anteisoheptadecanoyl-phosphatidate cytidylyltransferase, EC 2.7.7.41
   CTP + H+ + 1,2-dianteisoheptadecanoyl-sn-glycerol 3-phosphate (14-methyl-hexadecanoyl, anteiso-C17) -> CDP-1,2-dianteisoheptadecanoylglycerol (14-methyl-hexadecanoyl, anteiso-C17) + Diphosphate  (cytosol)
   Genes: ERR1203924.contigs.RAST.CDS.1506

90. anteisoheptadecanoyl-CDPdiacylglycerolsn-glycerol-3-phosphate 3-phosphatidyltransferase, EC 2.7.8.5
   CDP-1,2-dianteisoheptadecanoylglycerol (14-methyl-hexadecanoyl, anteiso-C17) + Glycerol 3-phosphate -> CMP + H+ + Phosphatidylglycerophosphate (14-methyl-hexadecanoyl, anteiso-C17)  (cytosol)
   Genes: ERR1203924.contigs.RAST.CDS.345 or ERR1203924.contigs.RAST.CDS.3209

91. anteisoheptadecanoyl-Phosphatidylglycerophosphate phosphohydrolase, EC 3.1.3.27
   H2O + Phosphatidylglycerophosphate (14-methyl-hexadecanoyl, anteiso-C17) -> Phosphatidylglycerol (14-methyl-hexadecanoyl, anteiso-C17) + phosphate  (cytosol)
   Genes: ERR1203924.contigs.RAST.CDS.1352 or ERR1203924.contigs.RAST.CDS.407

92. anteisoheptadecanoyl-CDPdiacylglycerol-serine O-phosphatidyltransferase, EC 2.7.8.8
   CDP-1,2-dianteisoheptadecanoylglycerol (14-methyl-hexadecanoyl, anteiso-C17) + L-serine -> CMP + H+ + Phosphatidylserine (14-methyl-hexadecanoyl, anteiso-C17)  (cytosol)
   Genes: ERR1203924.contigs.RAST.CDS.1881

93. anteisoheptadecanoyl-phosphatidylserine decarboxylase, EC 4.1.1.65
   H+ + Phosphatidylserine (14-methyl-hexadecanoyl, anteiso-C17) -> CO2 + Phosphatidylethanolamine (14-methyl-hexadecanoyl, anteiso-C17)  (cytosol)
   Genes: ERR1203924.contigs.RAST.CDS.1882

94. isotetradecanoyl-glycerol-3-phosphate O-acyltransferase, EC 2.3.1.15
   Glycerol 3-phosphate + H+ + fa1coa,Iso-C14:0 CoA Isotetradecanoyl-CoA -> 1-isotetradecanoyl-sn-glycerol 3-phosphate (12-methyl-tridecanoyl, iso-C14) + CoA  (cytosol)
   Genes: ERR1203924.contigs.RAST.CDS.287 and ERR1203924.contigs.RAST.CDS.2122

95. isotetradecanoyl-1-acylglycerol-3-phosphate O-acyltransferase, EC 2.3.1.51
   1-isotetradecanoyl-sn-glycerol 3-phosphate (12-methyl-tridecanoyl, iso-C14) + fa1coa,Iso-C14:0 CoA Isotetradecanoyl-CoA -> CoA + H+ + 1,2-diisotetradecanoyl-sn-glycerol 3-phosphate (12-methyl-tridecanoyl, iso-C14)  (cytosol)
   Genes: ERR1203924.contigs.RAST.CDS.1654

96. isotetradecanoyl-phosphatidate cytidylyltransferase, EC 2.7.7.41
   CTP + H+ + 1,2-diisotetradecanoyl-sn-glycerol 3-phosphate (12-methyl-tridecanoyl, iso-C14) -> CDP-1,2-diisotetradecanoylglycerol (12-methyl-tridecanoyl, iso-C14) + Diphosphate  (cytosol)
   Genes: ERR1203924.contigs.RAST.CDS.1506

97. isotetradecanoyl-CDPdiacylglycerolsn-glycerol-3-phosphate 3-phosphatidyltransferase, EC 2.7.8.5
   CDP-1,2-diisotetradecanoylglycerol (12-methyl-tridecanoyl, iso-C14) + Glycerol 3-phosphate -> CMP + H+ + Phosphatidylglycerophosphate (12-methyltridecanoyl, iso-C14)  (cytosol)
   Genes: ERR1203924.contigs.RAST.CDS.345 or ERR1203924.contigs.RAST.CDS.3209

98. isotetradecanoyl-Phosphatidylglycerophosphate phosphohydrolase, EC 3.1.3.27
   H2O + Phosphatidylglycerophosphate (12-methyltridecanoyl, iso-C14) -> Phosphatidylglycerol (12-methyltridecanoyl, iso-C14) + phosphate  (cytosol)
   Genes: ERR1203924.contigs.RAST.CDS.407 or ERR1203924.contigs.RAST.CDS.1352

99. isotetradecanoyl-CDPdiacylglycerol-serine O-phosphatidyltransferase, EC 2.7.8.8
   CDP-1,2-diisotetradecanoylglycerol (12-methyl-tridecanoyl, iso-C14) + L-serine -> CMP + H+ + Phosphatidylserine (12-methyl-tridecanoyl, iso-C14)  (cytosol)
   Genes: ERR1203924.contigs.RAST.CDS.1881

100. isotetradecanoyl-phosphatidylserine decarboxylase, EC 4.1.1.65
   H+ + Phosphatidylserine (12-methyl-tridecanoyl, iso-C14) -> CO2 + Phosphatidylethanolamine (12-methyl-tridecanoyl, iso-C14)  (cytosol)
   Genes: ERR1203924.contigs.RAST.CDS.1882

101. isopentadecanoyl-glycerol-3-phosphate O-acyltransferase, EC 2.3.1.15
   Glycerol 3-phosphate + H+ + fa3coa,Iso-C15:0 CoA Isopentadecanoyl-CoA -> 1-isopentadecanoyl-sn-glycerol 3-phosphate (13-methyl-tetradecanoyl, iso-C15) + CoA  (cytosol)
   Genes: ERR1203924.contigs.RAST.CDS.2122 and ERR1203924.contigs.RAST.CDS.287

102. isopentadecanoyl-1-acylglycerol-3-phosphate O-acyltransferase, EC 2.3.1.51
   1-isopentadecanoyl-sn-glycerol 3-phosphate (13-methyl-tetradecanoyl, iso-C15) + fa3coa,Iso-C15:0 CoA Isopentadecanoyl-CoA -> CoA + H+ + 1,2-diisopentadecanoyl-sn-glycerol 3-phosphate (13-methyl-tetradecanoyl, iso-C15)  (cytosol)
   Genes: ERR1203924.contigs.RAST.CDS.1654

103. isopentadecanoyl-phosphatidate cytidylyltransferase, EC 2.7.7.41
   CTP + H+ + 1,2-diisopentadecanoyl-sn-glycerol 3-phosphate (13-methyl-tetradecanoyl, iso-C15) -> CDP-1,2-diisopentadecanoylglycerol (13-methyl-tetradecanoyl, iso-C15) + Diphosphate  (cytosol)
   Genes: ERR1203924.contigs.RAST.CDS.1506

104. isopentadecanoyl-CDPdiacylglycerolsn-glycerol-3-phosphate 3-phosphatidyltransferase, EC 2.7.8.5
   CDP-1,2-diisopentadecanoylglycerol (13-methyl-tetradecanoyl, iso-C15) + Glycerol 3-phosphate -> CMP + H+ + Phosphatidylglycerophosphate (13-methyltetradecanoyl, iso-C15)  (cytosol)
   Genes: ERR1203924.contigs.RAST.CDS.3209 or ERR1203924.contigs.RAST.CDS.345

105. isopentadecanoyl-Phosphatidylglycerophosphate phosphohydrolase, EC 3.1.3.27
   H2O + Phosphatidylglycerophosphate (13-methyltetradecanoyl, iso-C15) -> Phosphatidylglycerol (13-methyltetradecanoyl, iso-C15) + phosphate  (cytosol)
   Genes: ERR1203924.contigs.RAST.CDS.407 or ERR1203924.contigs.RAST.CDS.1352

106. isopentadecanoyl-CDPdiacylglycerol-serine O-phosphatidyltransferase, EC 2.7.8.8
   CDP-1,2-diisopentadecanoylglycerol (13-methyl-tetradecanoyl, iso-C15) + L-serine -> CMP + H+ + Phosphatidylserine (13-methyl-tetradecanoyl, iso-C15)  (cytosol)
   Genes: ERR1203924.contigs.RAST.CDS.1881

107. isopentadecanoyl-phosphatidylserine decarboxylase, EC 4.1.1.65
   H+ + Phosphatidylserine (13-methyl-tetradecanoyl, iso-C15) -> CO2 + Phosphatidylethanolamine (13-methyl-tetradecanoyl, iso-C15)  (cytosol)
   Genes: ERR1203924.contigs.RAST.CDS.1882

108. isohexadecanoyl-glycerol-3-phosphate O-acyltransferase, EC 2.3.1.15
   Glycerol 3-phosphate + H+ + fa6coa,Iso-C16:0 CoA Isohexadecanoyl-CoA -> 1-isohexadecanoyl-sn-glycerol 3-phosphate (14-methyl-pentadecanoyl, iso-C16) + CoA  (cytosol)
   Genes: ERR1203924.contigs.RAST.CDS.287 and ERR1203924.contigs.RAST.CDS.2122

109. isohexadecanoyl-1-acylglycerol-3-phosphate O-acyltransferase, EC 2.3.1.51
   1-isohexadecanoyl-sn-glycerol 3-phosphate (14-methyl-pentadecanoyl, iso-C16) + fa6coa,Iso-C16:0 CoA Isohexadecanoyl-CoA -> CoA + H+ + 1,2-diisohexadecanoyl-sn-glycerol 3-phosphate (14-methyl-pentadecanoyl, iso-C16)  (cytosol)
   Genes: ERR1203924.contigs.RAST.CDS.1654

110. isohexadecanoyl-phosphatidate cytidylyltransferase, EC 2.7.7.41
   CTP + H+ + 1,2-diisohexadecanoyl-sn-glycerol 3-phosphate (14-methyl-pentadecanoyl, iso-C16) -> CDP-1,2-diisohexadecanoylglycerol (14-methyl-pentadecanoyl, iso-C16) + Diphosphate  (cytosol)
   Genes: ERR1203924.contigs.RAST.CDS.1506

111. isohexadecanoyl-CDPdiacylglycerolsn-glycerol-3-phosphate 3-phosphatidyltransferase, EC 2.7.8.5
   CDP-1,2-diisohexadecanoylglycerol (14-methyl-pentadecanoyl, iso-C16) + Glycerol 3-phosphate -> CMP + H+ + Phosphatidylglycerophosphate (14-methylpentadecanoyl, iso-C16)  (cytosol)
   Genes: ERR1203924.contigs.RAST.CDS.3209 or ERR1203924.contigs.RAST.CDS.345

112. isohexadecanoyl-Phosphatidylglycerophosphate phosphohydrolase, EC 3.1.3.27
   H2O + Phosphatidylglycerophosphate (14-methylpentadecanoyl, iso-C16) -> Phosphatidylglycerol (14-methylpentadecanoyl, iso-C16) + phosphate  (cytosol)
   Genes: ERR1203924.contigs.RAST.CDS.1352 or ERR1203924.contigs.RAST.CDS.407

113. isohexadecanoyl-CDPdiacylglycerol-serine O-phosphatidyltransferase, EC 2.7.8.8
   CDP-1,2-diisohexadecanoylglycerol (14-methyl-pentadecanoyl, iso-C16) + L-serine -> CMP + H+ + Phosphatidylserine (14-methyl-pentadecanoyl, iso-C16)  (cytosol)
   Genes: ERR1203924.contigs.RAST.CDS.1881

114. isohexadecanoyl-phosphatidylserine decarboxylase, EC 4.1.1.65
   H+ + Phosphatidylserine (14-methyl-pentadecanoyl, iso-C16) -> CO2 + Phosphatidylethanolamine (14-methyl-pentadecanoyl, iso-C16)  (cytosol)
   Genes: ERR1203924.contigs.RAST.CDS.1882

115. isoheptadecanoyl-glycerol-3-phosphate O-acyltransferase, EC 2.3.1.15
   Glycerol 3-phosphate + fa11coa, Iso-C17:0 CoA Isoheptadecanoyl-CoA -> 1-isoheptadecanoyl-sn-glycerol 3-phosphate (15-methyl-hexadecanoyl, iso-C17) + CoA  (cytosol)
   Genes: ERR1203924.contigs.RAST.CDS.287 and ERR1203924.contigs.RAST.CDS.2122

116. isoheptadecanoyl-1-acylglycerol-3-phosphate O-acyltransferase, EC 2.3.1.51
   1-isoheptadecanoyl-sn-glycerol 3-phosphate (15-methyl-hexadecanoyl, iso-C17) + fa11coa, Iso-C17:0 CoA Isoheptadecanoyl-CoA -> CoA + 1,2-diisoheptadecanoyl-sn-glycerol 3-phosphate (15-methyl-hexadecanoyl, iso-C17)  (cytosol)
   Genes: ERR1203924.contigs.RAST.CDS.1654

117. isoheptadecanoyl-phosphatidate cytidylyltransferase, EC 2.7.7.41
   CTP + H+ + 1,2-diisoheptadecanoyl-sn-glycerol 3-phosphate (15-methyl-hexadecanoyl, iso-C17) -> CDP-1,2-diisoheptadecanoylglycerol (15-methyl-hexadecanoyl, iso-C17) + Diphosphate  (cytosol)
   Genes: ERR1203924.contigs.RAST.CDS.1506

118. isoheptadecanoyl-CDPdiacylglycerolsn-glycerol-3-phosphate 3-phosphatidyltransferase, EC 2.7.8.5
   CDP-1,2-diisoheptadecanoylglycerol (15-methyl-hexadecanoyl, iso-C17) + Glycerol 3-phosphate -> CMP + H+ + Phosphatidylglycerophosphate (15-methyl-hexadecanoyl, iso-C17)  (cytosol)
   Genes: ERR1203924.contigs.RAST.CDS.3209 or ERR1203924.contigs.RAST.CDS.345

119. isoheptadecanoyl-Phosphatidylglycerophosphate phosphohydrolase, EC 3.1.3.27
   H2O + Phosphatidylglycerophosphate (15-methyl-hexadecanoyl, iso-C17) -> Phosphatidylglycerol (15-methyl-hexadecanoyl, iso-C17) + phosphate  (cytosol)
   Genes: ERR1203924.contigs.RAST.CDS.1352 or ERR1203924.contigs.RAST.CDS.407

120. isoheptadecanoyl-CDPdiacylglycerol-serine O-phosphatidyltransferase, EC 2.7.8.8
   CDP-1,2-diisoheptadecanoylglycerol (15-methyl-hexadecanoyl, iso-C17) + L-serine -> CMP + H+ + Phosphatidylserine (15-methyl-hexadecanoyl, iso-C17)  (cytosol)
   Genes: ERR1203924.contigs.RAST.CDS.1881

121. isoheptadecanoyl-phosphatidylserine decarboxylase, EC 4.1.1.65
   H+ + Phosphatidylserine (15-methyl-hexadecanoyl, iso-C17) -> CO2 + Phosphatidylethanolamine (15-methyl-hexadecanoyl, iso-C17)  (cytosol)
   Genes: ERR1203924.contigs.RAST.CDS.1882

122. glycerol-3-phosphate cytidylyltransferase, EC 2.7.7.39
   CTP + Glycerol 3-phosphate + H+ -> CDPglycerol + Diphosphate  (cytosol)
   Genes: ERR1203924.contigs.RAST.CDS.2005

123. Glycerol-3-Phosphate Dehydrogenase (NAD), EC 1.1.1.94
   Glycerol 3-phosphate + NAD+ <-> Dihydroxyacetone phosphate + H+ + NADH  (cytosol)
   Genes: ERR1203924.contigs.RAST.CDS.1725

124. Alkaline Phosphatase, EC 3.1.3.1
   Dihydroxyacetone phosphate + H2O -> glycerone + phosphate  (cytosol)
   Genes: ERR1203924.contigs.RAST.CDS.2515 or ERR1203924.contigs.RAST.CDS.2574

125. glycerol-3-phosphate dehydrogenase (NADP), EC 1.1.1.94
   Glycerol 3-phosphate + NADP+ -> Dihydroxyacetone phosphate + H+ + NADPH  (cytosol)
   Genes: ERR1203924.contigs.RAST.CDS.1725

126. Phosphatidylserine syntase (n-C14:0), EC 2.7.8.8
   CDP-1,2-ditetradecanoylglycerol + L-serine -> CMP + H+ + phosphatidylserine (ditetradecanoyl, n-C14:0)  (cytosol)
   Genes: ERR1203924.contigs.RAST.CDS.1881

127. Phosphatidylserine decarboxylase (n-C14:0), EC 4.1.1.65
   H+ + phosphatidylserine (ditetradecanoyl, n-C14:0) -> CO2 + phosphatidylethanolamine (ditetradecanoyl, n-C14:0)  (cytosol)
   Genes: ERR1203924.contigs.RAST.CDS.1882

128. apolipoprotein N acyl transferase, EC 2.3.1.-
   Acetyl-CoA + H2O + 2,3,4,5-Tetrahydrodipicolinate <-> N Acetyl L 2 amino 6 oxopimelate + CoA  (cytosol)
   Genes: ERR1203924.contigs.RAST.CDS.3319

129. Glycerophosphodiester Phosphodiesterase (Glycerophosphocholine), EC 3.1.4.2, 3.1.4.46
   sn-Glycero-3-phosphocholine + H2O -> Choline + Glycerol 3-phosphate + H+  (cytosol)
   Genes: ERR1203924.contigs.RAST.CDS.381 or ERR1203924.contigs.RAST.CDS.2899

130. Lysophospholipase L1 (2-acylglycerophosphoethanolamine, n-C12:0), EC 3.1.1.5
   1-Acyl-sn-glycero-3-phosphoethanolamine (n-C12:0) + H2O -> laurate + sn-Glycero-3-phosphoethanolamine + H+  (cytosol)
   Genes: ERR1203924.contigs.RAST.CDS.3207 or ERR1203924.contigs.RAST.CDS.3341

131. Glycerophosphodiester phosphodiesterase (Glycerophosphoethanolamine), EC 3.1.4.46
   sn-Glycero-3-phosphoethanolamine + H2O -> Ethanolamine + Glycerol 3-phosphate + H+  (cytosol)
   Genes: ERR1203924.contigs.RAST.CDS.381 or ERR1203924.contigs.RAST.CDS.2899

132. Lysophospholipase L1 (2-acylglycerophosphoethanolamine, n-C14:0), EC 3.1.1.5
   1-Acyl-sn-glycero-3-phosphoethanolamine (n-C14:0) + H2O -> sn-Glycero-3-phosphoethanolamine + H+ + tetradecanoate (n-C14:0)  (cytosol)
   Genes: ERR1203924.contigs.RAST.CDS.3207 or ERR1203924.contigs.RAST.CDS.3341

133. Lysophospholipase L1 (2-acylglycerophosphoethanolamine, n-C14:1), EC 3.1.1.5
   1-Acyl-sn-glycero-3-phosphoethanolamine (n-C14:1) + H2O -> sn-Glycero-3-phosphoethanolamine + H+ + tetradecenoate (n-C14:1)  (cytosol)
   Genes: ERR1203924.contigs.RAST.CDS.3341 or ERR1203924.contigs.RAST.CDS.3207

134. Lysophospholipase L1 (2-acylglycerophosphoethanolamine, n-C16:0), EC 3.1.1.5
   1-Acyl-sn-glycero-3-phosphoethanolamine (n-C16:0) + H2O -> sn-Glycero-3-phosphoethanolamine + H+ + Hexadecanoate (n-C16:0)  (cytosol)
   Genes: ERR1203924.contigs.RAST.CDS.3341 or ERR1203924.contigs.RAST.CDS.3207

135. Lysophospholipase L1 (2-acylglycerophosphoethanolamine, n-C16:1), EC 3.1.1.5
   1-Acyl-sn-glycero-3-phosphoethanolamine (n-C16:1) + H2O -> sn-Glycero-3-phosphoethanolamine + H+ + Hexadecenoate (n-C16:1)  (cytosol)
   Genes: ERR1203924.contigs.RAST.CDS.3341 or ERR1203924.contigs.RAST.CDS.3207

136. Lysophospholipase L1 (2-acylglycerophosphoethanolamine, n-C18:0), EC 3.1.1.5
   1-Acyl-sn-glycero-3-phosphoethanolamine (n-C18:0) + H2O -> sn-Glycero-3-phosphoethanolamine + H+ + octadecanoate (n-C18:0)  (cytosol)
   Genes: ERR1203924.contigs.RAST.CDS.3341 or ERR1203924.contigs.RAST.CDS.3207

137. Lysophospholipase L1 (2-acylglycerophosphoethanolamine, n-C18:1), EC 3.1.1.5
   1-Acyl-sn-glycero-3-phosphoethanolamine (n-C18:1) + H2O -> sn-Glycero-3-phosphoethanolamine + H+ + octadecenoate (n-C18:1)  (cytosol)
   Genes: ERR1203924.contigs.RAST.CDS.3207 or ERR1203924.contigs.RAST.CDS.3341

138. Lysophospholipase L1 (2-acylglycerophosphoglycerol, n-C12:0), EC 3.1.1.5
   1-Acyl-sn-glycero-3-phosphoglycerol (n-C12:0) + H2O -> laurate + Glycerophosphoglycerol + H+  (cytosol)
   Genes: ERR1203924.contigs.RAST.CDS.3207 or ERR1203924.contigs.RAST.CDS.3341

139. Glycerophosphodiester phosphodiesterase (Glycerophosphoglycerol), EC 3.1.4.46
   Glycerophosphoglycerol + H2O -> Glycerol 3-phosphate + Glycerol + H+  (cytosol)
   Genes: ERR1203924.contigs.RAST.CDS.381 or ERR1203924.contigs.RAST.CDS.2899

140. Lysophospholipase L1 (2-acylglycerophosphoglycerol, n-C14:0), EC 3.1.1.5
   1-Acyl-sn-glycero-3-phosphoglycerol (n-C14:0) + H2O -> Glycerophosphoglycerol + H+ + tetradecanoate (n-C14:0)  (cytosol)
   Genes: ERR1203924.contigs.RAST.CDS.3341 or ERR1203924.contigs.RAST.CDS.3207

141. Lysophospholipase L1 (2-acylglycerophosphoglycerol, n-C14:1), EC 3.1.1.5
   1-Acyl-sn-glycero-3-phosphoglycerol (n-C14:1) + H2O -> Glycerophosphoglycerol + H+ + tetradecenoate (n-C14:1)  (cytosol)
   Genes: ERR1203924.contigs.RAST.CDS.3341 or ERR1203924.contigs.RAST.CDS.3207

142. Lysophospholipase L1 (2-acylglycerophosphoglycerol, n-C16:0), EC 3.1.1.5
   1-Acyl-sn-glycero-3-phosphoglycerol (n-C16:0) + H2O -> Glycerophosphoglycerol + H+ + Hexadecanoate (n-C16:0)  (cytosol)
   Genes: ERR1203924.contigs.RAST.CDS.3207 or ERR1203924.contigs.RAST.CDS.3341

143. Lysophospholipase L1 (2-acylglycerophosphoglycerol, n-C16:1), EC 3.1.1.5
   1-Acyl-sn-glycero-3-phosphoglycerol (n-C16:1) + H2O -> Glycerophosphoglycerol + H+ + Hexadecenoate (n-C16:1)  (cytosol)
   Genes: ERR1203924.contigs.RAST.CDS.3207 or ERR1203924.contigs.RAST.CDS.3341

144. Lysophospholipase L1 (2-acylglycerophosphoglycerol, n-C18:0), EC 3.1.1.5
   1-Acyl-sn-glycero-3-phosphoglycerol (n-C18:0) + H2O -> Glycerophosphoglycerol + H+ + octadecanoate (n-C18:0)  (cytosol)
   Genes: ERR1203924.contigs.RAST.CDS.3341 or ERR1203924.contigs.RAST.CDS.3207

145. Lysophospholipase L1 (2-acylglycerophosphoglycerol, n-C18:1), EC 3.1.1.5
   1-Acyl-sn-glycero-3-phosphoglycerol (n-C18:1) + H2O -> Glycerophosphoglycerol + H+ + octadecenoate (n-C18:1)  (cytosol)
   Genes: ERR1203924.contigs.RAST.CDS.3207 or ERR1203924.contigs.RAST.CDS.3341

146. Lysophospholipase L2 (2-acylglycerophosphotidate, n-C12:0), EC 3.1.1.5
   2-dodecanoyl-sn-glycerol 3-phosphate + H2O -> laurate + Glycerol 3-phosphate + 2 H+  (cytosol)
   Genes: ERR1203924.contigs.RAST.CDS.3341 or ERR1203924.contigs.RAST.CDS.3207

147. Lysophospholipase L2 (2-acylglycerophosphotidate, n-C14:0), EC 3.1.1.5
   2-tetradecanoyl-sn-glycerol 3-phosphate + H2O -> Glycerol 3-phosphate + 2 H+ + tetradecanoate (n-C14:0)  (cytosol)
   Genes: ERR1203924.contigs.RAST.CDS.3207 or ERR1203924.contigs.RAST.CDS.3341

148. Lysophospholipase L2 (2-acylglycerophosphotidate, n-C14:1), EC 3.1.1.5
   2-tetradec-7-enoyl-sn-glycerol 3-phosphate + H2O -> Glycerol 3-phosphate + 2 H+ + tetradecenoate (n-C14:1)  (cytosol)
   Genes: ERR1203924.contigs.RAST.CDS.3341 or ERR1203924.contigs.RAST.CDS.3207

149. Lysophospholipase L2 (2-acylglycerophosphotidate, n-C16:0), EC 3.1.1.5
   2-hexadecanoyl-sn-glycerol 3-phosphate + H2O -> Glycerol 3-phosphate + 2 H+ + Hexadecanoate (n-C16:0)  (cytosol)
   Genes: ERR1203924.contigs.RAST.CDS.3341 or ERR1203924.contigs.RAST.CDS.3207

150. Lysophospholipase L2 (2-acylglycerophosphotidate, n-C16:1), EC 3.1.1.5
   2-hexadec-9-enoyl-sn-glycerol 3-phosphate + H2O -> Glycerol 3-phosphate + 2 H+ + Hexadecenoate (n-C16:1)  (cytosol)
   Genes: ERR1203924.contigs.RAST.CDS.3341 or ERR1203924.contigs.RAST.CDS.3207

151. Lysophospholipase L2 (2-acylglycerophosphotidate, n-C18:0), EC 3.1.1.5
   2-octadecanoyl-sn-glycerol 3-phosphate + H2O -> Glycerol 3-phosphate + 2 H+ + octadecanoate (n-C18:0)  (cytosol)
   Genes: ERR1203924.contigs.RAST.CDS.3341 or ERR1203924.contigs.RAST.CDS.3207

152. Lysophospholipase L2 (2-acylglycerophosphotidate, n-C18:1), EC 3.1.1.5
   2-octadec-11-enoyl-sn-glycerol 3-phosphate + H2O -> Glycerol 3-phosphate + 2 H+ + octadecenoate (n-C18:1)  (cytosol)
   Genes: ERR1203924.contigs.RAST.CDS.3207 or ERR1203924.contigs.RAST.CDS.3341

153. Lysophospholipase L2 (2-acylglycerophosphoethanolamine, n-C12:0), EC 3.1.1.5
   2-Acyl-sn-glycero-3-phosphoethanolamine (n-C12:0) + H2O -> laurate + sn-Glycero-3-phosphoethanolamine + H+  (cytosol)
   Genes: ERR1203924.contigs.RAST.CDS.3341 or ERR1203924.contigs.RAST.CDS.3207

154. Lysophospholipase L2 (2-acylglycerophosphoethanolamine, n-C14:0), EC 3.1.1.5
   2-Acyl-sn-glycero-3-phosphoethanolamine (n-C14:0) + H2O -> sn-Glycero-3-phosphoethanolamine + H+ + tetradecanoate (n-C14:0)  (cytosol)
   Genes: ERR1203924.contigs.RAST.CDS.3341 or ERR1203924.contigs.RAST.CDS.3207

155. Lysophospholipase L2 (2-acylglycerophosphoethanolamine, n-C14:1), EC 3.1.1.5
   2-Acyl-sn-glycero-3-phosphoethanolamine (n-C14:1) + H2O -> sn-Glycero-3-phosphoethanolamine + H+ + tetradecenoate (n-C14:1)  (cytosol)
   Genes: ERR1203924.contigs.RAST.CDS.3207 or ERR1203924.contigs.RAST.CDS.3341

156. Lysophospholipase L2 (2-acylglycerophosphoethanolamine, n-C16:0), EC 3.1.1.5
   2-Acyl-sn-glycero-3-phosphoethanolamine (n-C16:0) + H2O -> sn-Glycero-3-phosphoethanolamine + H+ + Hexadecanoate (n-C16:0)  (cytosol)
   Genes: ERR1203924.contigs.RAST.CDS.3341 or ERR1203924.contigs.RAST.CDS.3207

157. Lysophospholipase L2 (2-acylglycerophosphoethanolamine, n-C16:1), EC 3.1.1.5
   2-Acyl-sn-glycero-3-phosphoethanolamine (n-C16:1) + H2O -> sn-Glycero-3-phosphoethanolamine + H+ + Hexadecenoate (n-C16:1)  (cytosol)
   Genes: ERR1203924.contigs.RAST.CDS.3341 or ERR1203924.contigs.RAST.CDS.3207

158. Lysophospholipase L2 (2-acylglycerophosphoethanolamine, n-C18:0), EC 3.1.1.5
   2-Acyl-sn-glycero-3-phosphoethanolamine (n-C18:0) + H2O -> sn-Glycero-3-phosphoethanolamine + H+ + octadecanoate (n-C18:0)  (cytosol)
   Genes: ERR1203924.contigs.RAST.CDS.3207 or ERR1203924.contigs.RAST.CDS.3341

159. Lysophospholipase L2 (2-acylglycerophosphoethanolamine, n-C18:1), EC 3.1.1.5
   2-Acyl-sn-glycero-3-phosphoethanolamine (n-C18:1) + H2O -> sn-Glycero-3-phosphoethanolamine + H+ + octadecenoate (n-C18:1)  (cytosol)
   Genes: ERR1203924.contigs.RAST.CDS.3207 or ERR1203924.contigs.RAST.CDS.3341

160. Lysophospholipase L2 (2-acylglycerophosphoglycerol, n-C12:0), EC 3.1.1.5
   2-Acyl-sn-glycero-3-phosphoglycerol (n-C12:0) + H2O -> laurate + Glycerophosphoglycerol + H+  (cytosol)
   Genes: ERR1203924.contigs.RAST.CDS.3207 or ERR1203924.contigs.RAST.CDS.3341

161. Lysophospholipase L2 (2-acylglycerophosphoglycerol, n-C14:0), EC 3.1.1.5
   2-Acyl-sn-glycero-3-phosphoglycerol (n-C14:0) + H2O -> Glycerophosphoglycerol + H+ + tetradecanoate (n-C14:0)  (cytosol)
   Genes: ERR1203924.contigs.RAST.CDS.3341 or ERR1203924.contigs.RAST.CDS.3207

162. Lysophospholipase L2 (2-acylglycerophosphoglycerol, n-C14:1), EC 3.1.1.5
   2-Acyl-sn-glycero-3-phosphoglycerol (n-C14:1) + H2O -> Glycerophosphoglycerol + H+ + tetradecenoate (n-C14:1)  (cytosol)
   Genes: ERR1203924.contigs.RAST.CDS.3341 or ERR1203924.contigs.RAST.CDS.3207

163. Lysophospholipase L2 (2-acylglycerophosphoglycerol, n-C16:0), EC 3.1.1.5
   2-Acyl-sn-glycero-3-phosphoglycerol (n-C16:0) + H2O -> Glycerophosphoglycerol + H+ + Hexadecanoate (n-C16:0)  (cytosol)
   Genes: ERR1203924.contigs.RAST.CDS.3207 or ERR1203924.contigs.RAST.CDS.3341

164. Lysophospholipase L2 (2-acylglycerophosphoglycerol, n-C16:1), EC 3.1.1.5
   2-Acyl-sn-glycero-3-phosphoglycerol (n-C16:1) + H2O -> Glycerophosphoglycerol + H+ + Hexadecenoate (n-C16:1)  (cytosol)
   Genes: ERR1203924.contigs.RAST.CDS.3207 or ERR1203924.contigs.RAST.CDS.3341

165. Lysophospholipase L2 (2-acylglycerophosphoglycerol, n-C18:0), EC 3.1.1.5
   2-Acyl-sn-glycero-3-phosphoglycerol (n-C18:0) + H2O -> Glycerophosphoglycerol + H+ + octadecanoate (n-C18:0)  (cytosol)
   Genes: ERR1203924.contigs.RAST.CDS.3207 or ERR1203924.contigs.RAST.CDS.3341

166. Lysophospholipase L2 (2-acylglycerophosphoglycerol, n-C18:1), EC 3.1.1.5
   2-Acyl-sn-glycero-3-phosphoglycerol (n-C18:1) + H2O -> Glycerophosphoglycerol + H+ + octadecenoate (n-C18:1)  (cytosol)
   Genes: ERR1203924.contigs.RAST.CDS.3341 or ERR1203924.contigs.RAST.CDS.3207